Urea degradation in Mesorhizobium delmotii

Class: Nitrogen metabolism. Proteins placed by automatic annotation (unreviewed entries).

Sub-pathway: CO(2) and NH(3) from urea (urease route)
Step 1 of 1: urease (EC 3.5.1.5). Genes: ureA (BQ8482_110219, A0A2P9AAY0), ureB (BQ8482_110221, A0A2P9AAY5), ureC (BQ8482_110225, A0A2P9AAY7)
  urea + 2 H2O + H(+) = hydrogencarbonate + 2 NH4(+) [RHEA:20557]
